Downstream signal transduction

Organism: Canis familiaris
Source: Reactome R-CFA-186763

Inferred computationally, by protein orthology, from the curated human pathway; names of forms and residue numbers follow that pathway's proteins.

References, PMID: 9739761, 1374684, 10508235

Part of: Signaling by PDGF

Steps, following the curated links (steps without a link are placed after those that make their inputs):

Reaction 1: PLC-gamma binds to the active receptor
Inputs: PDGF:Phospho-PDGF receptor dimer + PLCG1
Outputs: PDGF:Phospho-PDGF receptor dimer:PLC-gamma
Compartment: plasma membrane
Where:
  PDGF:Phospho-PDGF receptor dimer = complex of Phospho- PDGF receptor dimer, Active PDGF dimers (AA, AB, BB)
  Phospho- PDGF receptor dimer = any of Phospho-alpha receptor homodimer, Phospho-alpha-Phospho-beta receptor heterodimer, Phospho-beta receptor homodimer
  Phospho-alpha receptor homodimer = complex of 2 p-11Y-PDGFRA
  p-11Y-PDGFRA: with O4'-phospho-L-tyrosine at 1018, O4'-phospho-L-tyrosine at 572, O4'-phospho-L-tyrosine at 574, O4'-phospho-L-tyrosine at 720, O4'-phospho-L-tyrosine at 731, O4'-phospho-L-tyrosine at 742, O4'-phospho-L-tyrosine at 754, O4'-phospho-L-tyrosine at 762, O4'-phospho-L-tyrosine at 768, O4'-phospho-L-tyrosine at 988, O4'-phospho-L-tyrosine at 849
  Phospho-alpha-Phospho-beta receptor heterodimer = complex of p-11Y-PDGFRA, p-12Y-PDGFRB
  p-12Y-PDGFRB: with O4'-phospho-L-tyrosine at 1009, O4'-phospho-L-tyrosine at 1021, O4'-phospho-L-tyrosine at 579, O4'-phospho-L-tyrosine at 581, O4'-phospho-L-tyrosine at 716, O4'-phospho-L-tyrosine at 740, O4'-phospho-L-tyrosine at 751, O4'-phospho-L-tyrosine at 763, O4'-phospho-L-tyrosine at 771, O4'-phospho-L-tyrosine at 775, O4'-phospho-L-tyrosine at 778, O4'-phospho-L-tyrosine at 857
  Phospho-beta receptor homodimer = complex of 2 p-12Y-PDGFRB
  Active PDGF dimers (AA, AB, BB) = any of active PDGF-AA dimer, active PDGF-BB dimer, PDGF A/B heterodimer
  active PDGF-AA dimer = complex of 2 PDGFA-1
  active PDGF-BB dimer = complex of 2 PDGFB (82-190)
  PDGF A/B heterodimer = complex of PDGFB (82-190), PDGFA-2
  PDGF:Phospho-PDGF receptor dimer:PLC-gamma = complex of PDGF:Phospho-PDGF receptor dimer, PLCG1
References, PMID: 9739761, 8443409, 1396585
Follows, from another pathway: Autophosphorylation of PDGF beta receptors (in Signaling by PDGF); Autophosphorylation of PDGF alpha receptors (in Signaling by PDGF); Autophosphorylation of PDGF alpha/beta receptors (in Signaling by PDGF)
Followed by: step 2

Reaction 2: Phosphorylation of PLCgamma by PDGFR
Inputs: PDGF:Phospho-PDGF receptor dimer:PLC-gamma [plasma membrane] + 4 ATP [cytosol]
Outputs: PDGF:p-PDGFR dimer:p-PLCgamma [plasma membrane] + 4 ADP [cytosol]
Catalyst: PDGF:Phospho-PDGF receptor dimer:PLC-gamma [plasma membrane], protein tyrosine kinase activity (EC 2.7.10.2)
Where:
  PDGF:p-PDGFR dimer:p-PLCgamma = complex of PDGF:Phospho-PDGF receptor dimer, p-4Y-PLCG1
  p-4Y-PLCG1: with O4'-phospho-L-tyrosine at 472, O4'-phospho-L-tyrosine at 771, O4'-phospho-L-tyrosine at 783, O4'-phospho-L-tyrosine at 1253
References, PMID: 2472219, 10579907
Followed by: step 3

Reaction 3: Activated PLC gamma dissociates from the PDGF receptor
Inputs: PDGF:p-PDGFR dimer:p-PLCgamma
Outputs: PDGF:Phospho-PDGF receptor dimer + p-4Y-PLCG1
Compartment: plasma membrane
References, PMID: 10579907

Reaction 4: SH2 domain of Src binds to the active receptor
Inputs: PDGF:Phospho-PDGF receptor dimer + MyrG-SRC
Outputs: PDGF:Phospho-PDGF receptor dimer:MyrG-SRC
Compartment: plasma membrane
Where:
  MyrG-SRC: with N-myristoylglycine at 2
  PDGF:Phospho-PDGF receptor dimer:MyrG-SRC = complex of PDGF:Phospho-PDGF receptor dimer, MyrG-SRC
References, PMID: 9739761, 10508235, 7685273, 9488729
Follows, from another pathway: Autophosphorylation of PDGF beta receptors (in Signaling by PDGF); Autophosphorylation of PDGF alpha receptors (in Signaling by PDGF); Autophosphorylation of PDGF alpha/beta receptors (in Signaling by PDGF)
Followed by: step 5

Reaction 5: Activation of Src
Inputs: ATP [cytosol] + PDGF:Phospho-PDGF receptor dimer:MyrG-SRC [plasma membrane]
Outputs: PDGF:Phospho-PDGF receptor dimer:MyrG-p-Y419-SRC [plasma membrane] + ADP [cytosol]
Catalyst: PDGF:Phospho-PDGF receptor dimer:MyrG-SRC [plasma membrane], protein tyrosine kinase activity (active unit: MyrG-SRC) (EC 2.7.10.2)
Where:
  PDGF:Phospho-PDGF receptor dimer:MyrG-p-Y419-SRC = complex of Phospho- PDGF receptor dimer, Active PDGF dimers (AA, AB, BB), phospho-SRC {N-myristoylglycine at 2, O4'-phospho-L-tyrosine at 419}
References, PMID: 9739761, 8647855

Reaction 6: Crk binds to the active PDGF receptor
Inputs: PDGF:Phospho-PDGF receptor dimer [plasma membrane] + CRK, CRKL [cytosol]
Outputs: PDGF:Phospho-PDGF receptor dimer:Crk [plasma membrane]
Where:
  CRK, CRKL = any of CRKL, CRK
  PDGF:Phospho-PDGF receptor dimer:Crk = complex of PDGF:Phospho-PDGF receptor dimer, CRK, CRKL
References, PMID: 9739761, 9546424, 10508235
Follows, from another pathway: Autophosphorylation of PDGF beta receptors (in Signaling by PDGF); Autophosphorylation of PDGF alpha receptors (in Signaling by PDGF); Autophosphorylation of PDGF alpha/beta receptors (in Signaling by PDGF)
Followed by: step 7

Reaction 7: p130Cas and C3G bind PDGFR bound Crk
Inputs: BCAR1 [cytosol] + RAPGEF1 [cytosol] + PDGF:Phospho-PDGF receptor dimer:Crk [plasma membrane]
Outputs: PDGF:Phospho-PDGF receptor dimer:Crk:p130Cas:C3G [plasma membrane]
Where:
  PDGF:Phospho-PDGF receptor dimer:Crk:p130Cas:C3G = complex of BCAR1, RAPGEF1, PDGF:Phospho-PDGF receptor dimer:Crk
References, PMID: 9739761, 9546424

Reaction 8: PI3-kinase binds to the active receptor
Inputs: PDGF:Phospho-PDGF receptor dimer [plasma membrane] + PI3K [cytosol]
Outputs: PDGF:Phospho-PDGF receptor dimer:PI3K [plasma membrane]
Where:
  PI3K = complex of PI3K-catalytic subunit, PI3K-regulatory subunit
  PI3K-catalytic subunit = any of PIK3CA, PIK3CB
  PI3K-regulatory subunit = any of PIK3R1, PIK3R2
  PDGF:Phospho-PDGF receptor dimer:PI3K = complex of PI3K, PDGF:Phospho-PDGF receptor dimer
References, PMID: 9739761, 1374684, 2466336
Follows, from another pathway: Autophosphorylation of PDGF beta receptors (in Signaling by PDGF); Autophosphorylation of PDGF alpha receptors (in Signaling by PDGF); Autophosphorylation of PDGF alpha/beta receptors (in Signaling by PDGF)
Followed by: step 9
Leads on, in another pathway, to: PI3K phosphorylates PIP2 to PIP3 (in PI3K/AKT Signaling)

Reaction 9: PI3K catalyses the phosphorylation of PIP2 to PIP3
Inputs: ATP [cytosol] + PIP2 [plasma membrane]
Outputs: PIP3 [plasma membrane] + ADP [cytosol]
Catalyst: PDGF:Phospho-PDGF receptor dimer:PI3K [plasma membrane], 1-phosphatidylinositol-4,5-bisphosphate 3-kinase activity (active unit: PIK3CA) (EC 2.7.1.153)
Where:
  PIP2 = 1-phosphatidyl-1D-myo-inositol 4,5-bisphosphate(5-)
  PIP3 = 1-phosphatidyl-1D-myo-inositol 3,4,5-trisphosphate(7-)
References, PMID: 9739761, 2466336

Reaction 10: GRB2:SOS1 complex binds to the active receptor
Inputs: PDGF:Phospho-PDGF receptor dimer [plasma membrane] + GRB2-1:SOS1 [cytosol]
Outputs: PDGF:Phospho-PDGF receptor dimer:Grb2:Sos1 [plasma membrane]
Where:
  GRB2-1:SOS1 = complex of SOS1, GRB2-1
  PDGF:Phospho-PDGF receptor dimer:Grb2:Sos1 = complex of PDGF:Phospho-PDGF receptor dimer, GRB2-1:SOS1
References, PMID: 9739761, 7935391, 8388543
Follows, from another pathway: Autophosphorylation of PDGF beta receptors (in Signaling by PDGF); Autophosphorylation of PDGF alpha receptors (in Signaling by PDGF); Autophosphorylation of PDGF alpha/beta receptors (in Signaling by PDGF)
Followed by: step 11
Leads on, in another pathway, to: RAS GEFs promote RAS nucleotide exchange (in RAF/MAP kinase cascade)

Reaction 11: SOS-mediated nucleotide exchange on RAS (PDGF receptor:GRB2:SOS)
Inputs: p21 RAS:GDP [plasma membrane] + GTP [cytosol]
Outputs: GDP [cytosol] + p21 RAS:GTP [plasma membrane]
Catalyst: PDGF:Phospho-PDGF receptor dimer:Grb2:Sos1 [plasma membrane], guanyl-nucleotide exchange factor activity (active unit: SOS1)
Where:
  p21 RAS:GDP = complex of GDP, mature p21 RAS
  mature p21 RAS = any of S-Farn-Me-PalmS KRAS4A, S-Farn-Me PalmS NRAS, S-Farn-Me-2xPalmS HRAS
  S-Farn-Me-PalmS KRAS4A: with S-farnesyl-L-cysteine methyl ester at 186, S-palmitoyl-L-cysteine at 180
  S-Farn-Me PalmS NRAS: with S-farnesyl-L-cysteine methyl ester at 186, S-palmitoyl-L-cysteine at 181
  S-Farn-Me-2xPalmS HRAS: with S-farnesyl-L-cysteine methyl ester at 186, S-palmitoyl-L-cysteine at 181, S-palmitoyl-L-cysteine at 184
  p21 RAS:GTP = complex of GTP, mature p21 RAS
References, PMID: 9739761, 8388543

Reaction 12: SHP2 binds to the active receptor
Inputs: PDGF:Phospho-PDGF receptor dimer [plasma membrane] + PTPN11 [cytosol]
Outputs: PDGF:Phospho-PDGF receptor dimer:SHP2 [plasma membrane]
Where:
  PDGF:Phospho-PDGF receptor dimer:SHP2 = complex of PDGF:Phospho-PDGF receptor dimer, PTPN11
References, PMID: 7691811, 9739761
Follows, from another pathway: Autophosphorylation of PDGF beta receptors (in Signaling by PDGF); Autophosphorylation of PDGF alpha receptors (in Signaling by PDGF); Autophosphorylation of PDGF alpha/beta receptors (in Signaling by PDGF)

Reaction 13: Nck binds to the active PDGF receptor
Inputs: PDGF:Phospho-PDGF receptor dimer [plasma membrane] + NCK1,NCK2 [cytosol]
Outputs: PDGF:Phospho-PDGFR receptor dimer:Nck [plasma membrane]
Where:
  NCK1,NCK2 = any of NCK1, NCK2
  PDGF:Phospho-PDGFR receptor dimer:Nck = complex of PDGF:Phospho-PDGF receptor dimer, NCK1,NCK2
References, PMID: 9739761, 10508235, 7692233
Follows, from another pathway: Autophosphorylation of PDGF beta receptors (in Signaling by PDGF); Autophosphorylation of PDGF alpha receptors (in Signaling by PDGF); Autophosphorylation of PDGF alpha/beta receptors (in Signaling by PDGF)

Reaction 14: STAT binds to the active receptor
Inputs: PDGF:Phospho-PDGF receptor dimer [plasma membrane] + STAT family members [cytosol]
Outputs: PDGF:phospho-PDGF receptor dimer:STAT [plasma membrane]
Where:
  STAT family members = any of STAT3, STAT5A, STAT5B, STAT1, STAT6
  PDGF:phospho-PDGF receptor dimer:STAT = complex of PDGF:Phospho-PDGF receptor dimer, STAT family members
References, PMID: 9739761, 8657151, 9484840
Follows, from another pathway: Autophosphorylation of PDGF beta receptors (in Signaling by PDGF); Autophosphorylation of PDGF alpha receptors (in Signaling by PDGF); Autophosphorylation of PDGF alpha/beta receptors (in Signaling by PDGF)

Reaction 15: Grb7 binds to the active PDGF receptor
Inputs: PDGF:Phospho-PDGF receptor dimer [plasma membrane] + GRB7 [cytosol]
Outputs: PDGF:Phospho-PDGF receptor dimer:Grb7 [plasma membrane]
Where:
  PDGF:Phospho-PDGF receptor dimer:Grb7 = complex of PDGF:Phospho-PDGF receptor dimer, GRB7
References, PMID: 9739761, 10508235, 8940081
Follows, from another pathway: Autophosphorylation of PDGF beta receptors (in Signaling by PDGF); Autophosphorylation of PDGF alpha receptors (in Signaling by PDGF); Autophosphorylation of PDGF alpha/beta receptors (in Signaling by PDGF)

Reaction 16: GAP binds to PDGF-beta receptors only
Inputs: Phospho PDGF beta receptor: PDGF chain B homodimer [plasma membrane] + RASA1 [cytosol]
Outputs: Phospho-beta receptor homodimer:GAP [plasma membrane]
Where:
  Phospho PDGF beta receptor: PDGF chain B homodimer = complex of Phospho-beta receptor homodimer, active PDGF-BB dimer
  Phospho-beta receptor homodimer:GAP = complex of Phospho PDGF beta receptor: PDGF chain B homodimer, RASA1
References, PMID: 9739761, 1314164, 1375321
Follows, from another pathway: Autophosphorylation of PDGF beta receptors (in Signaling by PDGF)

Genes (29): A0A8I3NGQ0, BCAR1, CRKL, GRB2, GRB7, HRAS, KRAS, NCK1, NCK2, NRAS, PDGFA, PDGFB, PDGFRA, PDGFRB, PIK3CA, PIK3CB, PIK3R1, PIK3R2, PLCG1, PTPN11, RAPGEF1, RASA1, SOS1, SRC, STAT1, STAT3, STAT5A, STAT5B, STAT6